# OPUNC09G13450 targets

Organism: Oryza punctata
Source: PlantRegMap
Method: promoter scan with the factor's binding motif, no further support

Genes with the motif in their promoter (433):
OPUNC07G00310, OPUNC10G03090, OPUNC03G30430, OPUNC09G05920, OPUNC05G05310, RBCS, OPUNC11G11940, EPlOPUG00000000157, OPUNC09G13040, EPlOPUG00000000162, EPlOPUG00000004981, OPUNC05G17550, OPUNC05G05050, OPUNC10G07680, EPlOPUG00000000083, OPUNC11G18980, OPUNC09G11690, EPlOPUG00000004107, OPUNC02G30890, EPlOPUG00000004789, OPUNC01G17260, OPUNC10G17950, OPUNC01G01310, OPUNC05G04450, OPUNC11G13740,
OPUNC03G34160, OPUNC02G17350, OPUNC06G02810, OPUNC06G10300, OPUNC08G04610, OPUNC03G37710, OPUNC01G16620, OPUNC06G04090, EPlOPUG00000001220, OPUNC04G25190, OPUNC03G26680, OPUNC04G11330, OPUNC01G43650, OPUNC05G24320, OPUNC08G11580, OPUNC04G25660, OPUNC09G12720, OPUNC03G22910, OPUNC08G00890, OPUNC01G29140, OPUNC09G08910, OPUNC02G22930, OPUNC10G14970, OPUNC09G15950, OPUNC12G10310,
OPUNC03G33770, OPUNC12G05310, OPUNC03G23340, OPUNC10G14150, EPlOPUG00000003251, OPUNC03G31080, OPUNC07G20350, OPUNC04G08980, OPUNC01G29120, OPUNC07G02590, OPUNC06G18320, OPUNC01G24100, OPUNC10G16080, OPUNC05G05290, OPUNC01G18500, OPUNC06G04340, OPUNC11G10540, OPUNC01G23620, OPUNC10G12910, OPUNC04G03190, OPUNC05G13100, OPUNC06G24480, OPUNC09G06980, OPUNC06G13430, OPUNC02G15460,
OPUNC07G22550, OPUNC09G01280, OPUNC01G01610, OPUNC09G06730, OPUNC02G31350, OPUNC05G23350, OPUNC12G01970, OPUNC05G17800, OPUNC03G26450, OPUNC01G23430, OPUNC06G18080, OPUNC11G17180, OPUNC03G27850, OPUNC02G32600, EPlOPUG00000000797, OPUNC03G37290, OPUNC10G06210, OPUNC02G02120, OPUNC01G10990, OPUNC01G13870, OPUNC07G02570, OPUNC04G07230, OPUNC05G08390, OPUNC02G33040, OPUNC01G32500,
COQ5, OPUNC04G07700, OPUNC05G24480, OPUNC03G36150, OPUNC05G18490, OPUNC06G01160, OPUNC12G06130, OPUNC08G06950, OPUNC02G21260, OPUNC12G07140, OPUNC12G17470, OPUNC03G07020, OPUNC11G00020, OPUNC02G34390, OPUNC10G15210, OPUNC01G41760, OPUNC03G33660, EPlOPUG00000003110, OPUNC01G09070, OPUNC07G12260, OPUNC09G02540, OPUNC02G28810, OPUNC03G36900, OPUNC06G18630, OPUNC01G04100,
OPUNC03G32260, OPUNC06G09040, OPUNC11G09130, OPUNC08G10490, OPUNC11G04980, OPUNC03G12550, OPUNC04G12970, OPUNC12G17140, OPUNC09G01490, OPUNC10G01910, EPlOPUG00000000739, OPUNC02G17850, OPUNC08G19250, OPUNC07G14110, OPUNC01G26540, OPUNC11G13130, OPUNC03G08660, OPUNC01G17830, OPUNC02G02920, OPUNC03G01590, OPUNC03G14970, OPUNC07G11550, OPUNC01G08850, OPUNC05G24490, OPUNC04G07040,
OPUNC09G14840, OPUNC11G13850, OPUNC07G19550, EPlOPUG00000003348, OPUNC01G23610, OPUNC06G25320, OPUNC03G29680, OPUNC12G13750, OPUNC09G15910, OPUNC12G00280, OPUNC11G19800, OPUNC11G02130, OPUNC01G18790, OPUNC02G19850, OPUNC08G12200, OPUNC01G17010, OPUNC09G05130, OPUNC12G14070, OPUNC08G11310, OPUNC05G03430, OPUNC08G13290, OPUNC04G03170, OPUNC03G37570, OPUNC01G34960, OPUNC10G01660,
OPUNC11G12550, OPUNC11G17250, OPUNC04G08300, OPUNC01G23600, OPUNC06G18890, OPUNC01G04580, EPlOPUG00000002879, OPUNC07G10120, OPUNC12G18340, OPUNC07G04660, EPlOPUG00000001117, OPUNC01G03770, OPUNC12G01380, OPUNC02G15970, OPUNC06G22950, OPUNC05G21530, OPUNC07G13150, OPUNC11G08020, OPUNC11G00270, OPUNC01G11040, OPUNC12G09840, OPUNC01G18980, EPlOPUG00000003284, OPUNC03G08760, OPUNC05G02250,
EPlOPUG00000004843, OPUNC03G18640, OPUNC05G09460, OPUNC03G17660, OPUNC08G08630, OPUNC01G30600, OPUNC02G20720, OPUNC03G34380, OPUNC06G09050, OPUNC09G04150, EPlOPUG00000004290, OPUNC04G01540, OPUNC11G01340, OPUNC01G07770, OPUNC02G04050, OPUNC07G00970, OPUNC10G11170, EPlOPUG00000001039, EPlOPUG00000000759, OPUNC07G22380, OPUNC06G03090, OPUNC04G26710, EPlOPUG00000001125, OPUNC05G13550, OPUNC09G01940,
OPUNC05G18780, OPUNC02G00040, OPUNC02G07100, OPUNC12G11290, OPUNC09G09010, OPUNC11G08260, OPUNC07G17900, OPUNC10G05990, OPUNC02G14050, OPUNC03G31500, OPUNC09G17490, OPUNC10G03690, OPUNC02G13190, OPUNC01G23010, OPUNC03G35840, OPUNC04G03560, OPUNC12G05840, OPUNC01G32870, OPUNC01G41330, OPUNC02G23680, OPUNC02G19890, OPUNC07G24790, OPUNC05G21560, EPlOPUG00000003190, OPUNC06G00100,
OPUNC01G17510, OPUNC02G02620, OPUNC12G12410, OPUNC07G17080, OPUNC06G13820, OPUNC02G24380, OPUNC02G26210, OPUNC10G07670, OPUNC12G03270, OPUNC09G05880, OPUNC09G11360, OPUNC09G18610, EPlOPUG00000004363, EPlOPUG00000002906, OPUNC02G02780, OPUNC02G14350, OPUNC08G12670, OPUNC09G04100, OPUNC09G16790, OPUNC09G02870, EPlOPUG00000003233, EPlOPUG00000002500, OPUNC02G11930, OPUNC10G02100, OPUNC07G02630,
OPUNC03G08750, OPUNC08G09370, OPUNC02G15980, OPUNC10G14040, OPUNC08G15200, OPUNC12G05160, OPUNC01G03410, OPUNC03G33870, OPUNC09G14880, OPUNC06G10440, OPUNC06G22940, OPUNC01G16940, OPUNC01G04050, OPUNC03G28880, OPUNC08G02150, OPUNC04G15310, OPUNC07G19840, OPUNC10G17230, OPUNC04G24710, OPUNC05G08580, OPUNC04G27200, OPUNC12G17390, OPUNC12G12530, OPUNC07G25600, OPUNC06G24560,
OPUNC04G25830, OPUNC02G17640, OPUNC05G18340, OPUNC07G08030, OPUNC12G00480, EPlOPUG00000001776, OPUNC01G15180, OPUNC03G33240, OPUNC04G20260, OPUNC01G22210, OPUNC08G14760, OPUNC12G12640, OPUNC12G06390, OPUNC03G21350, OPUNC07G07500, OPUNC02G33050, OPUNC09G04280, OPUNC03G37700, OPUNC04G03700, OPUNC01G02340, OPUNC01G17960, OPUNC10G07400, EPlOPUG00000001866, OPUNC12G08380, OPUNC12G17920,
OPUNC12G00810, OPUNC04G26340, OPUNC02G08860, OPUNC01G40940, EPlOPUG00000001857, OPUNC04G27010, OPUNC05G19470, OPUNC03G03990, OPUNC02G29520, OPUNC02G05310, OPUNC10G02180, OPUNC04G17880, OPUNC10G05870, OPUNC03G00920, OPUNC10G13450, OPUNC10G06120, OPUNC11G13730, OPUNC03G17600, OPUNC02G24290, OPUNC08G06150, EPlOPUG00000000740, OPUNC12G18430, OPUNC06G09980, OPUNC12G09070, OPUNC06G13890,
OPUNC05G22470, OPUNC01G34000, OPUNC06G10370, OPUNC01G33260, OPUNC01G11770, OPUNC01G16930, EPlOPUG00000003731, OPUNC02G33450, OPUNC07G15910, OPUNC06G22060, EPlOPUG00000005155, OPUNC11G02150, EPlOPUG00000004844, OPUNC03G34580, OPUNC07G05050, EPlOPUG00000000804, OPUNC12G05700, OPUNC03G06770, OPUNC07G19150, OPUNC02G13830, OPUNC03G15370, OPUNC09G07390, EPlOPUG00000000924, OPUNC02G13650, OPUNC02G19580,
OPUNC06G19370, OPUNC03G31070, OPUNC01G24160, OPUNC12G06840, OPUNC11G17880, OPUNC06G01310, OPUNC04G27090, OPUNC03G08450, OPUNC04G16620, OPUNC12G09990, OPUNC06G02880, OPUNC06G09160, OPUNC10G09450, OPUNC01G26030, OPUNC01G14840, OPUNC02G22690, OPUNC03G02390, OPUNC10G05050, OPUNC06G02130, OPUNC03G17670, OPUNC01G13950, OPUNC01G02920, OPUNC02G10180, EPlOPUG00000004289, OPUNC02G16140,
EPlOPUG00000002848, EPlOPUG00000002650, OPUNC02G28820, OPUNC03G29250, OPUNC12G09580, OPUNC08G14540, OPUNC02G19370, OPUNC07G18070, OPUNC03G29670, EPlOPUG00000004683, OPUNC01G06670, OPUNC10G02250, OPUNC02G25860, OPUNC01G31760, OPUNC11G07500, OPUNC11G06390, OPUNC05G17670, OPUNC02G13420, EPlOPUG00000003899, OPUNC05G13920, OPUNC11G06440, OPUNC06G18550, OPUNC04G03710, OPUNC12G03680, OPUNC01G30900,
OPUNC01G12690, OPUNC02G14480, OPUNC08G08620, EPlOPUG00000000469, OPUNC07G10240, OPUNC11G11070, OPUNC03G12680, OPUNC12G08210
